Pathway: Riboflavin metabolism - Neisseria mucosa FDAARGOS_260
KEGG pathway nsi00740
Organism: Neisseria mucosa FDAARGOS_260 (Prokaryotes > Bacteria > Betaproteobacteria > Neisseria)
Derived from the reference map by orthology, which does not show that the pathway is active here.
Class: Metabolism > Metabolism of cofactors and vitamins

Riboflavin biosynthesis, plants and bacteria, GTP => riboflavin/FMN/FAD (module M00125, partly present):
1. GTP => 2,5-Diamino-6-(5-phospho-D-ribosylamino)pyrimidin-4(3H)-one. GTP + 4 H2O <=> Formate + 2,5-Diamino-6-(5-phospho-D-ribosylamino)pyrimidin-4(3H)-one + 2 Orthophosphate (R00425, EC 3.5.4.25). Catalysed by GTP cyclohydrolase II: ribA (A6J88_07530); 3,4-dihydroxy 2-butanone 4-phosphate synthase / GTP cyclohydrolase II: ribB (A6J88_11785).
2. 2,5-Diamino-6-(5-phospho-D-ribosylamino)pyrimidin-4(3H)-one => 5-Amino-6-(5'-phosphoribosylamino)uracil. 2,5-Diamino-6-(5-phospho-D-ribosylamino)pyrimidin-4(3H)-one + H2O <=> 5-Amino-6-(5'-phosphoribosylamino)uracil + Ammonia (R03459, EC 3.5.4.26). Catalysed by diaminohydroxyphosphoribosylaminopyrimidine deaminase / 5-amino-6-(5-phosphoribosylamino)uracil reductase: ribD (A6J88_05880).
3. 5-Amino-6-(5'-phosphoribosylamino)uracil => 5-Amino-6-(5'-phospho-D-ribitylamino)uracil. 5-Amino-6-(5'-phospho-D-ribitylamino)uracil + NADP+ <=> 5-Amino-6-(5'-phosphoribosylamino)uracil + NADPH + H+ (R03458, EC 1.1.1.193). Catalysed by diaminohydroxyphosphoribosylaminopyrimidine deaminase / 5-amino-6-(5-phosphoribosylamino)uracil reductase: ribD.
4. 5-Amino-6-(5'-phospho-D-ribitylamino)uracil => 5-Amino-6-(1-D-ribitylamino)uracil. Reaction R07280. No gene is listed for this step.
5. New starting compound: D-Ribulose 5-phosphate => L-3,4-Dihydroxybutan-2-one 4-phosphate. D-Ribulose 5-phosphate <=> L-3,4-Dihydroxybutan-2-one 4-phosphate + Formate (R07281, EC 4.1.99.12). Catalysed by 3,4-dihydroxy 2-butanone 4-phosphate synthase / GTP cyclohydrolase II: ribB.
6. 5-Amino-6-(1-D-ribitylamino)uracil + L-3,4-Dihydroxybutan-2-one 4-phosphate => 6,7-Dimethyl-8-(D-ribityl)lumazine. 5-Amino-6-(1-D-ribitylamino)uracil + L-3,4-Dihydroxybutan-2-one 4-phosphate <=> 6,7-Dimethyl-8-(D-ribityl)lumazine + 2 H2O + Orthophosphate (R04457, EC 2.5.1.78). Catalysed by 6,7-dimethyl-8-ribityllumazine synthase: A6J88_06700.
7. 6,7-Dimethyl-8-(D-ribityl)lumazine => Riboflavin. 2 6,7-Dimethyl-8-(D-ribityl)lumazine <=> Riboflavin + 5-Amino-6-(1-D-ribitylamino)uracil (R00066, EC 2.5.1.9). Catalysed by riboflavin synthase: A6J88_09460.
8. Riboflavin => FMN. ATP + Riboflavin <=> ADP + FMN (R00549, EC 2.7.1.26). Catalysed by riboflavin kinase / FMN adenylyltransferase: A6J88_05745.
9. FMN => FAD. ATP + FMN <=> Diphosphate + FAD (R00161, EC 2.7.7.2). Catalysed by riboflavin kinase / FMN adenylyltransferase: A6J88_05745.

Further reactions:
- FMN => Reduced FMN. Reduced FMN + NAD+ <=> FMN + NADH + H+ (R05705, EC 1.5.1.36). Catalysed by flavin reductase (NADH): hpaC (A6J88_13285).
- Dimethylallyl phosphate + Reduced FMN => Prenylated FMNH2. Dimethylallyl phosphate + Reduced FMN <=> Prenylated FMNH2 + Orthophosphate (R11225, EC 2.5.1.129). Catalysed by flavin prenyltransferase: A6J88_00295.
- Riboflavin => Reduced riboflavin. Reduced riboflavin + NAD+ <=> Riboflavin + NADH + H+ (R09750, EC 1.5.1.36). Catalysed by flavin reductase (NADH): hpaC.
- FAD => FADH2. FADH2 + NAD+ <=> FAD + NADH + H+ (R09748, EC 1.5.1.36). Catalysed by flavin reductase (NADH): hpaC.
- Dimethylallyl diphosphate => Dimethylallyl phosphate. Dimethylallyl diphosphate + H2O <=> Dimethylallyl phosphate + Orthophosphate (R12896, EC 3.6.1.-). Catalysed by ADP-ribose diphosphatase: A6J88_06810.
